Organism: Methylibium petroleiphilum PM1, genome GCF_000015725.1 (Betaproteobacteria); 4 of 8 orthologous groups of one pathway present.

- Rpe, Ribulose-5-phosphate 3-epimerase (COG0036; EC 5.1.3.1): MPE_RS14055 (WP_011830369.1, 234 aa), MPE_RS17530 (WP_011831039.1, 229 aa)
- RpiA, Ribose 5-phosphate isomerase A (COG0120; EC 5.3.1.6): MPE_RS10755 (WP_011829727.1, 219 aa)
- TktA, Transketolase (COG0021; EC 2.2.1.1): MPE_RS01285 (WP_011827860.1, 680 aa), MPE_RS14075 (WP_011830373.1, 692 aa)
- TalB, Transaldolase (COG0176; EC 2.2.1.2): MPE_RS15620 (WP_011830671.1, 316 aa)
Not found in this genome: Zwf (COG0364), Pgl (COG0363), Gnd (COG0362), RpiB (COG0698)

Pathway or system: Pentose phosphate pathway.
